Regulon: LOC105056953 targets (part 4 of 4)
Species: Elaeis guineensis
Database: PlantRegMap
Product: dof zinc finger protein DOF3.6
Method: promoter scan with the factor's binding motif, no further support

Genes with the motif in their promoter, continued:
LOC105046280, LOC105048426, LOC105060333, LOC105046782, LOC105044346, LOC105032320, LOC105060571, LOC105039553, LOC105061380, LOC105057494, LOC105033117, LOC105060409, LOC105051652, LOC105035514, LOC105037512, LOC105061550, LOC105035979, LOC105047070, LOC105054000, LOC105058142, LOC105041719, LOC105056141, LOC105036003, LOC105040085, LOC105033568,
LOC105050939, LOC105056001, LOC105047233, LOC105052890, LOC105054045, LOC105048404, LOC105033280, LOC105032373, LOC105035692, LOC105061245, LOC105048819, LOC105033869, LOC105055160, LOC105041680, LOC105059406, LOC105057972, LOC105039311, LOC105048709, LOC105039975, LOC105038899, LOC105049773, LOC105060662, LOC105032478, LOC105034423, LOC105038711,
LOC105060679, LOC105058128, LOC105049610, LOC105038032, LOC105044596, LOC105041042, LOC105039781, LOC105044851, LOC105040394, LOC105037838, LOC105037424, LOC105032708, LOC105034306, LOC105055062, LOC105052273, LOC105060687, LOC105040857, LOC105057349, LOC105050537, LOC105046786, LOC105036611, LOC105052216, LOC105033931, LOC105046144, LOC105034061,
LOC105037328, LOC105054922, LOC105033505, LOC105039964, LOC105047850, LOC105058486, LOC105055096, LOC105060724, LOC105033973, LOC105060574, LOC105043817, LOC105052479, LOC105051039, LOC105034725, LOC105052028, LOC105037940, LOC105033806, LOC105035480, LOC105048574, LOC105060425, LOC105040314, LOC105043822, LOC105039795, LOC105032692, LOC105053734,
LOC105035010, LOC105057088, LOC105041823, LOC105035745, LOC105054469, LOC105044427, LOC105055063, LOC105039758, LOC105031975, LOC105059911, LOC105049235, LOC105045630, LOC105037646, LOC105048384, LOC105032282, LOC105047422, LOC105048564, LOC105042473, LOC105054626, LOC105043463, LOC105033915, LOC105043647, LOC105033789, LOC105060424, LOC105035044,
LOC105050822, LOC105038274, LOC105053044, LOC105056345, LOC105044159, trnL-UAG, LOC105035449, LOC105050514, LOC105044210, LOC105034705, LOC105048855, LOC105054485, LOC105060527, LOC105048015, LOC105040239, LOC105050839, LOC105034299, LOC105050915, LOC105056661, LOC105053156, LOC105057344, LOC105032547, LOC105050497, LOC105047286, LOC105031969,
LOC105053661, LOC105049541, LOC105048245, LOC105058377, LOC105040130, LOC105039615, LOC105040058, LOC105040966, LOC105032130, LOC105036000, LOC105040595, LOC105032460, LOC105037106, LOC105058388, LOC105046192, LOC105037960, LOC105054198, LOC105052044, LOC105057652, LOC105033515, LOC105057143, LOC105053368, LOC105054532, LOC105050188, LOC105050337,
LOC105040243, LOC105036390, LOC105044100, LOC105059644, LOC105043060, LOC105046849, LOC105039780, LOC105050901, LOC105044749, LOC105044198, LOC105055527, LOC105050556, LOC105049885, LOC105043326, LOC105050700, LOC105044390, LOC105059539, LOC105056179, LOC105042234, LOC105040656, LOC105033293, LOC105050565, LOC105057600, LOC105039586, LOC105052424,
LOC105059615, LOC105034894, LOC105058167, LOC105038355, LOC105057938, LOC105046102, LOC105054777, LOC105037418, LOC105038884, LOC105046274, LOC105053648, LOC105058683, LOC105040992, LOC105039142, LOC105043357, LOC105059358, LOC105052159, LOC105053189, LOC105045373, LOC105038137, LOC105059420, LOC105061176, LOC105049206, LOC105052485, LOC105047890,
LOC105040435, LOC105044048, LOC105060370, LOC105033716, LOC105054164, LOC105040716, LOC105037066, LOC105056720, LOC105056366, LOC105060169, LOC105036244, LOC105037768, LOC105040998, LOC105051502, LOC105032863, LOC105048897, LOC105037698, LOC105051592, LOC105059002, LOC105032972, LOC105033246, LOC105044185, LOC105040814, LOC105043311, LOC105054348,
LOC105056765, LOC105059453, LOC105045925, LOC105036955, LOC105059898, LOC105043748, LOC105048300, LOC105048433, LOC105048154, LOC105044142, LOC105050578, LOC105045530, LOC105046301, LOC105037919, LOC105044719, LOC105032878, LOC105032339, LOC105032512, LOC105053793, LOC105058933, LOC105043134, LOC105046410, LOC105048496, TRNAH-GUG, LOC105035439,
LOC105049115, LOC105040599, LOC105036843, LOC105039328, LOC105060798, LOC105034123, LOC105044209, LOC105060355, LOC105050064, LOC105050840, LOC105046106, LOC105035043, LOC105051267, LOC105033448, LOC105039376, LOC105049974, LOC105035074, LOC105051548, psaJ, LOC105036915, LOC105055938, LOC105054528, LOC105043397, LOC105035897, LOC105057108,
LOC105052319, LOC105048163, LOC105049092, LOC105056303, LOC105043960, LOC105041747, LOC105043075, LOC105040036, LOC105060827, LOC105060053, LOC105053016, LOC105041834, LOC105045540, LOC105038612, LOC105040514, LOC105052458, LOC105032959, LOC105060558, LOC105059236, LOC105056277, LOC105055013, LOC105060986, LOC105039039, LOC105048527, LOC105046269,
LOC105041891, LOC105056343, LOC105056308, LOC105057019, LOC105060082, LOC105038439, LOC105060158, LOC105050399, LOC105039564, LOC105052085, LOC105036694, LOC105034552, LOC105051448, LOC105046220, LOC105058929, LOC105050798, LOC105056020, LOC105054897, LOC105061516, LOC105042922, LOC105040560, LOC105043871, LOC105035199, LOC105039581, LOC105043962,
LOC105035677, LOC105052234, LOC105052027, LOC105058726, LOC105046705, LOC105040565, LOC105045409, LOC105052052, LOC105048281, LOC105050345, LOC105043261, LOC105055933, LOC105055008, LOC105061514, LOC105050183, LOC105051777, LOC105036731, LOC105046676, LOC105054597, LOC105037301, LOC105059495, LOC105038218, LOC105056152, LOC105051913, LOC105047869,
LOC105057406, LOC105053241, LOC105034425, LOC105046283, LOC105040348, LOC105046471, LOC105044407, LOC105056558, LOC105043024, LOC105040544, LOC105036776, LOC105052435, LOC105056702, LOC105054854, LOC105059303, LOC105041751, LOC105036524, LOC105041660, LOC105058756, LOC105038920, LOC105041742, LOC105053311, LOC105039876, LOC105058172, LOC105046965,
LOC105035648, LOC105047023, LOC105040399, LOC105057192, LOC105046775, LOC105056873, LOC105040870, LOC105056243, LOC105036137, LOC105036428, LOC105059138, LOC105052773, LOC105057853, LOC105058858, LOC105057769, LOC105057564, LOC105054290, LOC105039997, LOC105033738, LOC105044373, LOC105037516, LOC105045452, LOC105042820, LOC105042414, LOC105038263,
LOC105049789, LOC105033371, LOC105046637, LOC105051736, LOC105057067, LOC105058196, LOC105050937, LOC105053449, LOC105039844, LOC105035296, LOC105032048, LOC105048360, LOC105050925, LOC105040644, LOC105054050, LOC105054028, LOC105052891, TRNAC-GCA, LOC105034983, LOC105057443, LOC105036374, LOC105047764, LOC105043335, LOC105036618, LOC105055701,
LOC105053728, LOC105054525, LOC105046881, LOC105039821, LOC105050790, LOC105059716, LOC105059768, LOC105039140, LOC105055751, LOC105044870, LOC105033046, LOC105060661, LOC105054621, LOC105046130, LOC105056817, LOC105043697, LOC105048315, LOC105047383, LOC105057440, LOC105055371, LOC105056460, LOC105057789, LOC105049934, LOC105045702, LOC105050319,
LOC105056453, LOC105049904, LOC105039866, LOC105035804, LOC105040736, LOC105037845, LOC105050620, LOC105055365, LOC105050065, LOC105053504, LOC105045639, LOC105039520, LOC105041400, LOC105061332, LOC105031943, LOC105035730, LOC105033966, LOC105047824, LOC105054180, LOC105056928, LOC105042833, LOC105033695, LOC105060834, LOC105059545, LOC105051532,
LOC105052639, LOC105040165, LOC105041116, LOC105040281, LOC105037437, LOC105048146, LOC105058689, LOC105042608, LOC105041375, LOC105047384, LOC105036861, LOC105048443, LOC105060602, LOC105052588, LOC105056610, LOC105046524, LOC105044995, LOC105051705, LOC105038517, LOC105052015, LOC105044557, LOC105049628, LOC105040232, LOC105036628, LOC105045486,
LOC105041928, LOC105044843, LOC105045025, LOC105058769, LOC105057939, LOC105046915, LOC105039136, LOC105052058, LOC105049591, LOC105049167, LOC105051533, LOC105045597, LOC105042588, LOC105041590, LOC105037360, LOC105060115, LOC105042495, LOC105059889, LOC105034267, LOC105053138, LOC105057780, LOC105049215, LOC105037216, LOC105033475, LOC105033507,
LOC105035541, LOC105053712, LOC105050041, LOC105046201, LOC105037904, LOC105039892, trnQ-UUG, LOC105037737, LOC105049611, LOC105052123, LOC105057973, LOC105040769, LOC105050035, LOC105038620, LOC105058696, LOC105034427, LOC105050824, LOC105053379, LOC105045784, LOC105039698, LOC105043191, LOC105049386, LOC105053665, LOC105046829, LOC105057161,
LOC105053237, LOC105052112, LOC105061266, LOC105047511, LOC105033978, LOC105051974, LOC105060188, LOC105032107, LOC105040136, LOC105034186, LOC105036966, LOC105034708, LOC105039540, LOC105048019, LOC105053589, LOC105052724, LOC105060226, LOC105048502, LOC105043202, LOC105055348, LOC105036136, LOC105051833, LOC105036727, LOC105058620, LOC105042474,
LOC105041296, LOC105056855, LOC105046942, LOC105048696, LOC105061101, LOC105042951, LOC105060232, LOC105057429, LOC105036720, LOC105043622, LOC105060392, LOC105032686, LOC105044555, LOC105056338, LOC105042207, LOC105040478, LOC105032947, LOC105038868, LOC105036261, LOC105036087, LOC105042940, LOC105061128, LOC105055879, LOC105039958, LOC105046487,
LOC105038238, LOC105054246, LOC105052429, LOC105039430, LOC105033061, LOC105060049, LOC105054240, LOC105045369, LOC105059341, LOC105038831, LOC105053263, LOC105057768, LOC105041731, LOC105045014, LOC105056269, LOC105039056, LOC105055976, LOC105040170, LOC105052285, LOC105057851, LOC105045250, LOC105049799, LOC105053230, LOC105049938, LOC105034168,
LOC105045028, LOC105051384, LOC105053931, LOC105045134, LOC105036494, LOC105045038, LOC105055249, LOC105058066, LOC105032156, LOC105044827, LOC105042059, LOC105039212, LOC105051865, LOC105052109, LOC105060628, LOC105053901, LOC105041014, LOC105049464, LOC105045418, LOC105056017, LOC105046623, LOC105059742, LOC105034783, LOC105050159, LOC105050513,
LOC105058995, LOC105053099, LOC105036754, TRNAP-AGG, LOC105051084, LOC105045239, LOC105057841, LOC105046019, LOC105057078, LOC105060127, LOC105053935, LOC105036876, LOC105050949, LOC105043170, LOC105049156, LOC105042810, LOC105038575, LOC105058203, LOC105056810, LOC105044611, LOC105051481, LOC105044004, LOC105053426, LOC105045869, LOC105053624,
LOC105041088, LOC105051302, LOC105043874, LOC105036852, LOC105037237, LOC105050612, LOC105042870, LOC105044781, LOC105033496, LOC105041578, LOC105041717, LOC105044804, LOC105046554, LOC105048114, LOC105046028, LOC105054711, LOC105041888, LOC105054978, LOC105054128, LOC105058147, LOC105057617, TRNAT-UGU, LOC105058326, LOC105051368, LOC105052726,
LOC105041231, LOC105047859, LOC105038022, LOC105050260, LOC105061539, LOC105059667, LOC105037278, LOC105051601, LOC105057601, LOC105043681, LOC105059657, LOC105051420, LOC105039433, LOC105048615, LOC105055147, LOC105049295, LOC105036749, LOC105059654, LOC105049411, LOC105049318, LOC105061283, LOC105050165, LOC105039981, LOC105039911, LOC105044820,
LOC105034531, LOC105060673, LOC105037482, LOC105054283, LOC105048376, LOC105038555, LOC105032270, LOC105055389, LOC105055120, LOC105038350, LOC105051099, LOC105059606, LOC105048301, TRNAR-CCG, LOC105056341, LOC105054179, LOC105058846, LOC105052928, LOC105046590, LOC105049347, LOC105046931, LOC105042577, LOC105051304, LOC105052522, LOC105043038,
LOC105052534, LOC105039573, LOC105033028, LOC105058660, LOC105042186, LOC105054614, LOC105048024, LOC105051797, LOC105042312, LOC105053607, LOC105037079, LOC105035977, LOC105044591, LOC105059304, LOC105034781, LOC105053754, LOC105060990, LOC105050246, LOC105051963, LOC105049099, LOC105055197, LOC105041034, LOC105061493, LOC105051409, LOC105041097,
LOC105045678, LOC105037370, LOC105037549, LOC105034851, LOC105035527, LOC105038126, LOC105047778, LOC105033208, LOC105059365, LOC105057371, LOC105045195, LOC105035607, LOC105053527, LOC105039050, LOC105060772, LOC105036204, LOC105048139, LOC105041351, LOC105046114, LOC105045388, LOC105046195, LOC105055477, LOC105045878, LOC105052912, LOC105043636,
LOC105036280, LOC105056287, LOC105048660, LOC105058205, LOC105049419, LOC105052990, LOC105035927, LOC105039115, LOC105037235, LOC105056235, LOC105050953, LOC105058842, LOC105047365, TRNAN-GUU, LOC105039231, LOC105055863, LOC105039237, LOC105059427, LOC105061393, LOC105038910, LOC105042366, LOC105058863, LOC105039535, LOC105038704, LOC105058670,
LOC105053764, LOC105037069, LOC105059272, LOC105054123, LOC105053748, LOC105055285, LOC105038606, LOC105058269, LOC105042571, LOC105040740, LOC105056364, LOC105045697, LOC105034935, LOC105039189, LOC105037933, LOC105037934, LOC105046785, LOC105044028, LOC105053386, LOC105046231, LOC105046981, LOC105053925, LOC105042080, LOC105042453, LOC105056684,
LOC105035267, LOC105052385, LOC105053034, LOC105045718, LOC105052709, LOC105051495, LOC105042076, LOC105043488, LOC105049030, LOC105053437, LOC105048294, LOC105049915, LOC105057942, LOC105036881, LOC105035261, LOC105052624, LOC105052643, LOC105045286, LOC105039737, LOC105046986, LOC105060592, LOC105056508, LOC105059880, LOC105039121, LOC105039455,
LOC105049509, LOC105039242, LOC105048463, LOC105041683, LOC105036584, LOC105055932, LOC105053082, LOC105046490, LOC105040888, LOC105058041, LOC105052533, LOC105052400, LOC105048018, LOC105039418, LOC105047311, LOC105038736, LOC105052730, LOC105056604, LOC105034289, LOC105038513, LOC105039845, LOC105047442, LOC105059832, LOC105060614, LOC105057107,
LOC105041956, LOC105047297, LOC105052916, LOC105044408, LOC105060072, LOC105049815, LOC105056024, LOC105060905, LOC105038251, LOC105055228, LOC105038857, rps19, LOC105034621, LOC105057917, LOC105038997, LOC105052384, LOC105056342, LOC105032080, LOC105061413, LOC105050224, LOC105042252, LOC105053895, LOC105038047, LOC105046908, LOC105057519,
LOC105038653, LOC105039559, LOC105039884, LOC105054837, LOC105040093, LOC105059036, LOC105059783, rpl16, LOC105038192, LOC105036908, LOC105045712, LOC105044791, LOC105034197, LOC105035369, LOC105033147, LOC105053604, LOC105036279, LOC105058125, LOC105051576, LOC105036342, LOC105045979, LOC105051241, LOC105053912, LOC105038658, LOC105040401,
LOC105037555, LOC105039394, LOC105037140, LOC105046121, LOC105055487, LOC105032890, LOC105038170, LOC105036187, LOC105048521, LOC105058208, LOC105050155, LOC105033894, LOC105050042, LOC105032238, LOC105058573, LOC105041636, LOC105055098, LOC105038001, LOC105041104, LOC105037554, LOC105047064, LOC105034734, LOC105057016, LOC105039283, LOC105049340,
LOC105048817, LOC105032802, LOC105055217, LOC105044583, LOC105057052, LOC105034789, LOC105048250, LOC105049392, LOC105039452, LOC105043695, LOC105055805, LOC105048504, LOC105037945, LOC105048421, LOC105042723, LOC105057163, LOC105050300, LOC105058913, LOC105035992, LOC105057814, LOC105053638, LOC105048955, LOC105032771, LOC105051806, LOC105054412,
LOC105051750, LOC105038146, LOC105046630, LOC105056465, LOC105055800, LOC105048540, LOC105036835, LOC105052573, LOC105034216, LOC105043516, LOC105057151, LOC105052275, LOC105042542, LOC105042206, LOC105035314, LOC105033325, LOC105041396, LOC105059347, LOC105048430, LOC105058954, LOC105057837, LOC105041684, LOC105056599, LOC105056013, LOC105053392,
LOC105046002, LOC105034634, LOC105055027, LOC105054301, LOC105059564, LOC105058587, LOC105036740, LOC105058669, LOC105041999, LOC105036701, LOC105053770, LOC105060354, LOC105052148, LOC105040112, LOC105033979, LOC105061231, LOC105043724, LOC105056114, LOC105043160, LOC105034314, LOC105038655, LOC105058272, LOC105054980, LOC105048788, LOC105051627,
LOC105035435, LOC105043884, LOC105034456, LOC105032337, LOC105043930, LOC105043926, LOC105049041, LOC105039762, LOC105051924, LOC105048913, LOC105037325, LOC105058508, LOC105057392, LOC105044885, LOC105049108, LOC105033252, LOC105054162, LOC105050503, LOC105055674, LOC105049261, LOC105038751, LOC105059329, LOC105032463, LOC105040725, LOC105035387,
LOC105032215, LOC105057800, LOC105045327, LOC105039636, LOC105032737, LOC105043435, LOC105038652, LOC105057398, LOC105034019, LOC105056887, LOC105056256, LOC105038386, LOC105053064, LOC105046701, LOC105059904, LOC105054258, LOC105038564, LOC105039080, LOC105032544, LOC105054461, LOC105033443, LOC105037158, LOC105037502, LOC105044935, LOC105043210,
LOC105042609, LOC105036857, LOC105060454, LOC105035553, LOC105039454, LOC105044066, LOC105045824, LOC105054410, LOC105039984, LOC105057792, LOC105041630, LOC105055898, LOC105056561, LOC105050899, LOC105051930, LOC105047534, LOC105036180, LOC105034537, LOC105048053, LOC105052936, LOC105032224, LOC105039359, LOC105044797, LOC105056186, LOC105046872,
LOC105060654, LOC105050927, LOC105047141, LOC105053739, LOC105048351, LOC105052200, LOC105045340, LOC105050391, LOC105055808, LOC105059165, LOC105034001, LOC105040432, LOC105051311, LOC105034086, LOC105060348, LOC105037044, LOC105037068, LOC105039830, LOC105041470, LOC105048123, LOC105050704, LOC105055924, LOC105039655, LOC105040856, LOC105061197,
LOC105057831, LOC105058893, LOC105042343, LOC105060345, LOC105060617, LOC105046794, LOC105050219, LOC105053596, LOC105051186, LOC105050756, LOC105044723, LOC105037924, LOC105032338, LOC105040622, LOC105044065, LOC105059642, LOC105036659, LOC105038478, LOC105057674, LOC105048970, LOC105039025, LOC105041818, LOC105035952, LOC105042166, LOC105042654,
LOC105045593, LOC105051371, LOC105041176, LOC105038013, LOC105038587, LOC105056647, LOC105046818, LOC105042385, LOC105034721, LOC105054741, LOC105059432, LOC105046313, LOC105038623, LOC105044130, LOC105040548, LOC105043307, LOC105032924, LOC105036333, LOC105055317, LOC105040209, LOC105059389, LOC105056226, LOC105047894, LOC105047340, LOC105034021,
LOC105045362, LOC105048323, LOC105032606, LOC105051523, LOC105051500, LOC105035196, LOC105046411, LOC105042599, LOC105053999, LOC105039249, LOC105053917, LOC105051942, LOC105041908, LOC105061273, LOC105040512, LOC105032823, LOC105032587, LOC105056488, LOC105047603, LOC105058518, LOC105039349, LOC105058983, LOC105057277, LOC105049832, LOC105060489,
LOC105042446, LOC105033552, LOC105033654, LOC105048148, LOC105040501, LOC105042879, LOC105055182, LOC105052929, LOC105032781, LOC105060432, LOC105036706, LOC105042727, LOC105044259, LOC105032488, LOC105055275, LOC105047759, LOC105056443, LOC105054987, LOC105047730, LOC105060562, LOC105043028, LOC105054130, LOC105051571, LOC105046221, LOC105047270,
LOC105050055, LOC105048178, LOC105061500, LOC105052661, LOC105048276, LOC105034476, LOC105058450, LOC105043281, LOC105032321, LOC105051151, LOC105036632, LOC105049870, LOC105050520, LOC105042563, LOC105061082, LOC105035186, LOC105060271, LOC105047677, LOC105038015, LOC105044031, LOC105045353, LOC105059489, LOC105056100, LOC105049003, LOC105043309,
LOC105049723, LOC105038927, LOC105059465, LOC105055396, LOC105053723, LOC105039793, LOC105040781, LOC105049643, LOC105053963, LOC105055099, LOC105060417, LOC105032765, LOC105050723, LOC105035146, LOC105035694, LOC105058747, LOC105048380, LOC105051187, LOC105037627, LOC105060609, LOC105050903, LOC105038322, LOC105057576, LOC105050647, LOC105047265,
LOC105037751, LOC105043719, LOC105042435, LOC105050590, LOC105052631, LOC105047845, LOC105033278, LOC105043981, LOC105032607, LOC105054392, LOC105056211, LOC105033260, LOC105048592, LOC105058666, LOC105043855, LOC105033088, LOC105052461, LOC105032018, LOC105036493, LOC105043658, LOC105057870, LOC105047350, LOC105045267, LOC105050271, LOC105047796,
LOC105036638, LOC105047932, LOC105040302, LOC105035761, LOC105053245, LOC105059516, LOC105033960, LOC105034060, LOC105041856, LOC105044184, LOC105032680, LOC105045054, LOC105049530, LOC105037190, LOC105056289, LOC105040708, LOC105042025, LOC105046699, LOC105057627, LOC105050382, LOC105051306, LOC105060138, LOC105054452, LOC105036171, LOC105047337,
LOC105042115, LOC105040832, LOC105054051, LOC105056671, LOC105056113, LOC105053889, LOC105045964, LOC105047005, LOC105051234, LOC105052734, LOC105034589, LOC105055181, LOC105046365, LOC105045922, LOC105032361, LOC105052745, LOC105052752, LOC105053878, LOC105039181, LOC105050453, LOC105052951, LOC105036613, LOC105050473, LOC105055778, LOC105048469,
LOC105033739, LOC105045705, LOC105044745, LOC105049424, LOC105050225, LOC105041364, LOC105042240, LOC105037174, LOC105041859, LOC105055432, LOC105043254, LOC105051994, LOC105033829, LOC105035717, LOC105058139, LOC105045031, LOC105052595, LOC105046723, LOC105035499, LOC105036597, LOC105042887, LOC105050800, LOC105039996, LOC105044413, LOC105032986,
LOC105033922, LOC105047229, LOC105043203, LOC105033017, LOC105046335, LOC105046418, LOC105045190, LOC105036918, LOC105032809, LOC105057099, LOC105043171, LOC105059565, LOC105033072, LOC105039083, LOC105034339, LOC105032073, LOC105045219, LOC105061058, LOC105036914, LOC105050288, LOC105051327, LOC105035073, LOC105050639, LOC105032778, LOC105035290,
LOC105058336, LOC105061553, LOC105046213, LOC105046317, LOC105040730, LOC105044772, LOC105043928, LOC105057267, LOC105055797, LOC105034452, LOC105058026, LOC105038160, LOC105041318, LOC105033927, LOC105037890, LOC105035100, LOC105039380, LOC105054077, LOC105053903, LOC105034147, LOC105038958, LOC105047863, LOC105032839, LOC105041031, LOC105057644,
LOC105044939, LOC105033936, LOC105038082, LOC105032170, LOC105056193, LOC105033279, LOC105043910, LOC105052203, LOC105035609, LOC105055885, LOC105058735, LOC105054349, LOC105049903, LOC105052965, LOC105051613, LOC105045800, LOC105038188, LOC105050879, LOC105039618, LOC105049258, LOC105046349, LOC105044347, LOC105052543, LOC105038091, LOC105041991,
LOC105060150, LOC105057333, LOC105049387, LOC105034478, LOC105042715, LOC105054984, LOC105050331, LOC105050139, LOC105043976, LOC105050991, LOC105033585, LOC105043667, LOC105059285, LOC105034895, LOC105032803, LOC105032144, LOC105059380, LOC105046933, LOC105052488, LOC105035608, LOC105059748, LOC105033071, LOC105048637, LOC105045446, LOC105040350,
LOC105034871, LOC105034751, LOC105060051, LOC105033815, LOC105060117, LOC105035515, LOC105059598, LOC105051728, LOC105039130, LOC105060123, LOC105048180, LOC105044476, LOC105034756, LOC105035061, LOC105054139, LOC105046161, LOC105033765, LOC105055667, LOC105041921, LOC105050102, LOC105039699, LOC105039658, LOC105047280, LOC105050965, LOC105032482,
LOC105060719, LOC105048650, LOC105037604, LOC105041924, LOC105057715, LOC105042962, TRNAM-CAU, LOC105058898, LOC105054140, LOC105032616, LOC105034805, LOC105032142, LOC105053053, LOC105060599, LOC105058639, LOC105042880, LOC105039397, LOC105034707, LOC105050284, LOC105036996, LOC105035155, LOC105060147, LOC105037543, LOC105058317, LOC105059151,
LOC105053333, LOC105044292, LOC105060812, LOC105042413, LOC105043277, LOC105052303, LOC105048977, LOC105049686, LOC105046567, LOC105043721, LOC105051343, LOC105037331, LOC105055073, LOC105052271, LOC105041293, LOC105039617, LOC105036395, LOC105060808, LOC105035803, LOC105035998, LOC105060351, LOC105043501, LOC105058698, LOC105051978, LOC105042395,
LOC105032190, LOC105044838, LOC105038656, LOC105052845, LOC105042792, LOC105039666, LOC105057590, LOC105032539, LOC105032911, LOC105039832, LOC105054318, LOC105047034, LOC105041658, LOC105059841, LOC105046667, LOC105040260, ndhI, LOC105059421, LOC105054782, LOC105032217, LOC105051744, LOC105047040, LOC105054044, LOC105041886, LOC105052467,
LOC105046953, LOC105051957, LOC105060093, LOC105059885, LOC105051817, LOC105046251, LOC105053290, LOC105039269, LOC105041549, LOC105053581, LOC105052428, LOC105041646, LOC105040345, LOC105038276, LOC105050511, LOC105058543, LOC105045740, LOC105048441, LOC105035711, LOC105033707, LOC105049179, LOC105044267, LOC105060010, LOC105055524, LOC105037847,
LOC105039972, LOC105050005, LOC105054646, LOC105058793, LOC105042347, LOC105036753, LOC105046796, LOC105041370, LOC105046984, atpA, LOC105033662, LOC105058214, LOC105043063, LOC105052763, LOC105053789, LOC105048635, LOC105051079, LOC105042002, LOC105059400, LOC105043404, LOC105043355, LOC105034682, LOC105057591, LOC105051872, LOC105059931,
LOC105036028, LOC105045385, LOC105032541, LOC105033896, LOC105031942, LOC105035638, LOC105037572, LOC105043556, LOC105041001, LOC105059415, LOC105034386, LOC105038742, LOC105035722, LOC105058008, LOC105049024, LOC105044505, LOC105038079, LOC105041415, LOC105032891, LOC105034096, LOC105053799, LOC105034165, LOC105041092, LOC105055502, LOC105039169,
LOC105055436, LOC105046560, LOC105053647, LOC105045642, LOC105034128, LOC105051897, LOC105057685, LOC105037303, LOC105033451, LOC105043159, LOC105053827, LOC105034002, LOC105036221, LOC105043476, LOC105059154, LOC105035358, LOC105032733, LOC105038766, LOC105051459, LOC105036039, LOC105044232, LOC105033462, LOC105057081, LOC105052794, LOC105055796,
LOC105052815, LOC105032978, LOC105048010, LOC105057927, LOC105040948, LOC105040072, LOC105034397, LOC105046702, LOC105036697, LOC105058278, LOC105046079, LOC105038792, LOC105049096, LOC105060306, LOC105055629, LOC105033220, LOC105050748, LOC105047620, LOC105041287, LOC105044767, LOC105044793, LOC105056046, LOC105035428, LOC105054487, LOC105033197,
LOC105039143, LOC105037971, LOC105057775, LOC105032790, LOC105046188, LOC105042991, LOC105039286, LOC105050894, LOC105043416, LOC105051101, LOC105059494, LOC105050483, LOC105045270, LOC105045137, LOC105035361, LOC105058820, LOC105038876, LOC105035910, LOC105057683, LOC105047522, LOC105043032, LOC105035934, LOC105052915, LOC105035012, LOC105034647,
LOC105042271, LOC105042196, TRNAK-CUU, LOC105061371, LOC105058096, LOC105046964, LOC105057320, LOC105043472, LOC105041175, LOC105061423, LOC105044759, LOC105050517, LOC105045098, LOC105038690, LOC105057647, LOC105049593, LOC105044874, LOC105046711, LOC105035379, LOC105052670, LOC105052943, LOC105040393, LOC105051117, LOC105044152, LOC105046501,
TRNAE-UUC, LOC105036195, LOC105053249, LOC105034409, LOC105060218, LOC105035856, LOC105055684, LOC105035014, LOC105032125, LOC105038175, LOC105046577, LOC105057080, LOC105053583, LOC105045551, LOC105057827, LOC105043366, LOC105046070, LOC105052519, LOC105036450, LOC105034865, LOC105037981, LOC105059788, LOC105052108, LOC105047389, LOC105046692,
LOC105049982, LOC105050872, LOC105059212, LOC105036169, LOC105046974, LOC105044211, LOC105053783, LOC105032995, LOC105035232, LOC105047991, LOC105052859, LOC105058739, LOC105042432, LOC105054954, LOC105050212, LOC105054976, LOC105059941, LOC105059035, LOC105058114, LOC105035512, LOC105060902, LOC105038803, LOC105049968, LOC105060517, LOC105041179,
LOC105037312, LOC105050313, LOC105042305, LOC105057039, LOC105037087, LOC105046033, LOC105053117, LOC105034955, LOC105054953, LOC105052075, LOC105049837, LOC105051442, LOC105055737, LOC105045849, LOC105048079, LOC105047423, LOC105053517, LOC105051818, LOC105042108, LOC105060649, LOC105038917, LOC105043663, LOC105060997, LOC105033501, LOC105049564,
LOC105032418, LOC105041736, LOC105033975, LOC105059488, LOC105044207, LOC105050841, LOC105035105, LOC105052634, LOC105039823, LOC105057059, LOC105056621, LOC105050152, LOC105044445, LOC105041807, LOC105049262, LOC105046531, LOC105037980, LOC105044727, LOC105033809, LOC105043367, LOC105033933, LOC105044714, LOC105048119, LOC105051424, LOC105041622,
LOC105035159, LOC105054426, LOC105052116, LOC105056154, LOC105033330, LOC105046476, LOC105059776, LOC105046542, LOC105060472, LOC105057026, LOC105036068, LOC105057832, LOC105054644, LOC105059753, LOC105047395, LOC105051804, LOC105053708, LOC105051006, LOC105036424, LOC105050478, LOC105055606, LOC105042892, LOC105033759, LOC105037514, LOC105053180,
LOC105058460, LOC105043439, LOC105046148, LOC105050228, LOC105051764, LOC105060593, LOC105035152, LOC105041335, LOC105047432, LOC105044709, LOC105038509, LOC105038646, LOC105055513, LOC105056622, LOC105053539, LOC105044221, LOC105037590, LOC105054648, LOC105061387, LOC105045246, LOC105038644, LOC105037119, LOC105060715, LOC105041224, LOC105037681,
LOC105041898, LOC105061212, LOC105052795, LOC105056900, LOC105053555, LOC105050683, LOC105053637, LOC105047319, LOC105047784, LOC105060825, LOC105040410, LOC105055748, LOC105039161, LOC105041192, LOC105061573, LOC105031956, LOC105048924, LOC105052166, LOC105043449, LOC105058331, LOC105056377, LOC105052163, LOC105043222, LOC105047634, LOC105033890,
LOC105046728, LOC105059618, LOC105039006, LOC105031952, LOC105055410, LOC105033430, LOC105044363, LOC105042278, LOC105035097, LOC105045277, LOC105057734, LOC105054888, LOC105060466, LOC105041356, LOC105047727, LOC105046254, LOC105035675, LOC105057013, LOC105059928, LOC105048134, LOC105034640, LOC105039593, LOC105059913, LOC105055732, LOC105051392,
LOC105035531, LOC105035419, LOC105059155, LOC105054760, LOC105055352, LOC105041569, LOC105054867, LOC105036155, LOC105050779, LOC105035407, LOC105034892, LOC105035024, LOC105048183, LOC105048254, LOC105054792, LOC105040012, LOC105044234, LOC105040576, LOC105049902, LOC105043419, LOC105031939, LOC105042039, LOC105035837, LOC105050129
